Acetyl-CoA biosynthesis in Luteipulveratus mongoliensis

Class: Metabolic intermediate biosynthesis. Proteins placed by automatic annotation (unreviewed entries).

Sub-pathway: acetyl-CoA from acetate
Step 1 of 2: acetate kinase (EC 2.7.2.1). Genes: ackA (VV02_25105, A0A0K1JNQ7)
  acetate + ATP = acetyl phosphate + ADP [RHEA:11352]
Step 2 of 2: phosphate acetyltransferase (EC 2.3.1.8). Genes: VV02_25110 (A0A0K1JP63)
  acetyl-CoA + phosphate = acetyl phosphate + CoA [RHEA:19521]
